Organism: Chryseobacterium angstadtii. Proteins placed by automatic annotation (unreviewed entries).

Other members. Genes: ACM46_06845 (A0A0J7IGS0)

Pathway: DNA replication (genetic information processing) in Chryseobacterium angstadtii.
